Organism: Leptospira alexanderi serovar Manhao 3 str. L 60. Proteins placed by automatic annotation (unreviewed entries).

Sub-pathway: CMP-3-deoxy-D-manno-octulosonate from 3-deoxy-D-manno-octulosonate and CTP
Step 1 of 1: 3-deoxy-manno-octulosonate cytidylyltransferase (EC 2.7.7.38). Genes: kdsB (LEP1GSC062_0487, V6I3F4)
  3-deoxy-alpha-D-manno-oct-2-ulosonate + CTP = CMP-3-deoxy-beta-D-manno-octulosonate + diphosphate [RHEA:23448]

Pathway: CMP-3-deoxy-D-manno-octulosonate biosynthesis (nucleotide-sugar biosynthesis) in Leptospira alexanderi serovar Manhao 3 str. L 60.
